# Vesicle trafficking > post-Golgi trafficking > vesicle tethering > RAB5-RAB7-dependent pathway > RAB5 nucleotide exchange factor (VPS9)

Organism: Spirodela polyrhiza
Source: MapMan bin assignment (PLAZA 5.0)

Genes assigned to this bin (1):
- Spipo22G0004300

Identifier: 22.3.4.5.2
Parent bin: Vesicle trafficking > post-Golgi trafficking > vesicle tethering > RAB5-RAB7-dependent pathway
